DIBOA-glucoside biosynthesis

Organism: Chromochloris zofingiensis
Source: CzofingiensisCyc enzyme list, placed on PMN pathways by enzyme name (computationally predicted pathway/genome database)

Reaction steps:
1. (1S,2R)-1-C-(indol-3-yl)glycerol 3-phosphate => indole + D-glyceraldehyde 3-phosphate (EC 4.1.2.8; RXN0-2381)
   enzyme: indoleglycerol phosphate aldolase, encoded by Cz01g22210, Cz05g19120
2. indole + dioxygen + a reduced [NADPH-hemoprotein reductase] => indolin-2-one + an oxidized [NADPH-hemoprotein reductase] + H2O (EC 1.14.14.153; RXN-6681)
   no enzyme is linked to this step in the database
3. indolin-2-one + dioxygen + a reduced [NADPH-hemoprotein reductase] => 3-hydroxyindolin-2-one + an oxidized [NADPH-hemoprotein reductase] + H2O (EC 1.14.14.157; RXN-6682)
   no enzyme is linked to this step in the database
4. 3-hydroxyindolin-2-one + dioxygen + a reduced [NADPH-hemoprotein reductase] => HBOA + an oxidized [NADPH-hemoprotein reductase] + H2O (EC 1.14.14.109; RXN-6683)
   no enzyme is linked to this step in the database
5. HBOA + dioxygen + a reduced [NADPH-hemoprotein reductase] => DIBOA + an oxidized [NADPH-hemoprotein reductase] + H2O + H+ (EC 1.14.14.110; RXN-6684)
   no enzyme is linked to this step in the database
6. UDP-α-D-glucose + DIBOA => DIBOA-β-D-glucoside + UDP (EC 2.4.1.202; RXN-7021)
   no enzyme is linked to this step in the database

Genes (2): Cz01g22210, Cz05g19120

Identifier: PWY-6949
Synonyms: DIBOA biosynthesis; DIBOA-Glc biosynthesis
Pathway class: Phytoalexin Biosynthesis
Linked pathways: DIMBOA-glucoside biosynthesis
Expected taxonomic range: Magnoliopsida
Expected taxonomic range: Magnoliopsida
References: PMID 11556781, 10385992, 12620350, 9235894, 18192444, 19577780, 10804466, 12239364

Summary (from the reference record of this pathway):
General Background Benzoxazinoids were identified in the early 1960s as secondary metabolites of the grasses (including the major agricultural crops maize (Zea mays), wheat (Triticum aestivum), and rye (Secale cereale)) that function as natural pesticides and exhibit allelopathic properties [PMID 10804466]. Benzoxazinoids are synthesized in two subfamilies of the Poaceae and sporadically in single species of the dicots [PMID 19577780]. They play an important role in defense against pests such as insects, pathogenic fungi and bacteria. The most common benzoxazinoids are DIBOA and DIMBOA. Since the aglycone benzoxazinoids are autotoxic, they are stored in glucosylated forms that have reduced chemical reactivity [PMID 10804466]. The glucosides are stored in the vacuoles [PMID 12239364]. This allows the plants to store the toxic compounds in anticipation of pathogen attacks, prompting the suggestion to name these compounds "phytoanticipins". About This Pathway The synthesis of benzoxazinoids starts with the cleavage of indole-3-glycerol phosphate (an intermediate in tryptophan biosynthesis) to form indole. Indole is a volatile compound and can be used, in conjunction with several terpenoids, to form cocktails of volatile products that are used in parasitic defense [PMID 11556781]. However, indole can be directed to the pathway described here, where is it converted into benzoxazinoids by a series of cytochrome P450-dependent monooxygenases. In successive reactions catalyzed by Bx2, Bx3, Bx4 and Bx5 four oxygen atoms are introduced into the indole moiety, producing DIBOA, whichis glucosylated by the enzymes Bx8 and Bx9, forming DIBOA-β-D-glucoside. DIBOA is the main benzoxazinoid in barley. Some plants, like maize, continue by modifying DIBOA-β-D-glucoside into DIMBOA-β-D-glucoside. This is described in pathway DIMBOA-glucoside biosynthesis.
